Organism: Mus musculus (translated from human by orthology)
Evidence: text mining, prediction, high-throughput screens or automatic expansion of pathway diagrams; not curated as such by hand

Text-mined or predicted regulation:
- Transcription factors without a cited paper, each regulates transcription of [this gene product]: Ctcf, Egr1 [PAZAR, DoRothEA confidence D]

Target: Scrg1
Identifier: O88745
Protein name: Scrapie-responsive protein 1